A KEGG organism pathway
Organism: Apodemus sylvaticus (European woodmouse) (Eukaryotes > Animals > Mammals > Rodents)
The steps and any description are KEGG's general ones. This genome's genes are matched to them by orthology.

Reaction sequence 1:
1. L-Tyrosine => 3-(4-Hydroxyphenyl)pyruvate. L-Tyrosine + 2-Oxoglutarate <=> 3-(4-Hydroxyphenyl)pyruvate + L-Glutamate (R00734, EC 2.6.1.1, 2.6.1.5). Catalysed by tyrosine aminotransferase: Tat (127671822); aspartate aminotransferase, cytoplasmic: Got1l1 (127668704), Got1 (127687162); aspartate aminotransferase, mitochondrial: Got2 (127671748). Alternatively: L-Tyrosine + H2O + Oxygen <=> 3-(4-Hydroxyphenyl)pyruvate + Ammonia + Hydrogen peroxide (R00729, EC 1.4.3.2). Catalysed by L-amino-acid oxidase: Il4i1 (127669744), 127693934.
2. 3-(4-Hydroxyphenyl)pyruvate => Homogentisate. 3-(4-Hydroxyphenyl)pyruvate + Oxygen <=> Homogentisate + CO2 (R02521, EC 1.13.11.27). Catalysed by 4-hydroxyphenylpyruvate dioxygenase: Hpd (127672717).
3. Homogentisate => 4-Maleylacetoacetate. Homogentisate + Oxygen <=> 4-Maleylacetoacetate (R02519, EC 1.13.11.5). Catalysed by homogentisate 1,2-dioxygenase: Hgd (127665809).
4. 4-Maleylacetoacetate <=> 4-Fumarylacetoacetate (R03181, EC 5.2.1.2). Catalysed by maleylacetoacetate isomerase: Gstz1 (127687074).
5. 4-Fumarylacetoacetate => Acetoacetate + Fumarate. Acetoacetate + Fumarate <=> 4-Fumarylacetoacetate + H2O (R01364, EC 3.7.1.2). Catalysed by fumarylacetoacetase: Fah (127666489).

Reaction sequence 2:
1. L-Tyrosine => 3,4-Dihydroxy-L-phenylalanine. L-Tyrosine + Oxygen <=> 3,4-Dihydroxy-L-phenylalanine + H2O (R00731, EC 1.14.18.1). Catalysed by tyrosinase: Tyr (127681441). Alternatively: Tetrahydrobiopterin + L-Tyrosine + Oxygen <=> 3,4-Dihydroxy-L-phenylalanine + Dihydrobiopterin + H2O (R01815, EC 1.14.16.2). Catalysed by tyrosine 3-monooxygenase: Th (127678565).
2. 3,4-Dihydroxy-L-phenylalanine => Dopamine. 3,4-Dihydroxy-L-phenylalanine <=> Dopamine + CO2 (R02080, EC 4.1.1.28). Catalysed by aromatic-L-amino-acid/L-tryptophan decarboxylase: Ddc (127696049).
3. Dopamine => L-Noradrenaline. Dopamine + 2 Ascorbate + Oxygen <=> L-Noradrenaline + 2 Monodehydroascorbate + H2O (R02535, EC 1.14.17.1). Catalysed by dopamine beta-monooxygenase: Dbh (127684108).
4. L-Noradrenaline => L-Adrenaline. S-Adenosyl-L-methionine + L-Noradrenaline <=> S-Adenosyl-L-homocysteine + L-Adrenaline (R02533, EC 2.1.1.28). Catalysed by phenylethanolamine N-methyltransferase: Pnmt (127694273).

Reaction sequence 3:
1. L-Tyrosine => 3-Iodo-L-tyrosine. Hydroiodic acid + 3-Iodo-L-tyrosine <=> Iodine + L-Tyrosine (R03539, EC 1.11.1.8). Catalysed by thyroid peroxidase: Tpo (127687959).
2. 3-Iodo-L-tyrosine => 3,5-Diiodo-L-tyrosine. Hydroiodic acid + 3,5-Diiodo-L-tyrosine <=> 3-Iodo-L-tyrosine + Iodine (R03973, EC 1.11.1.8). Catalysed by thyroid peroxidase: Tpo.
3. 3,5-Diiodo-L-tyrosine => Triiodothyronine. 3-Iodo-L-tyrosine + 3,5-Diiodo-L-tyrosine + Hydrogen peroxide <=> Triiodothyronine + Dehydroalanine + 2 H2O (R03953, EC 1.11.1.8). Catalysed by thyroid peroxidase: Tpo.
4. From the product of step 2: 3,5-Diiodo-L-tyrosine => Thyroxine. 2 3,5-Diiodo-L-tyrosine + Hydrogen peroxide <=> Thyroxine + Dehydroalanine + 2 H2O (R03208, EC 1.11.1.8). Catalysed by thyroid peroxidase: Tpo.

Further reactions:
3,4-Dihydroxyphenylacetaldehyde => 3,4-Dihydroxyphenylacetate. 3,4-Dihydroxyphenylacetaldehyde + NAD+ + H2O <=> 3,4-Dihydroxyphenylacetate + NADH + H+ (R03300, EC 1.2.1.5). Catalysed by aldehyde dehydrogenase (NAD(P)+): 127693169, 127693205, Aldh3b1 (127693270), Aldh3a1 (127694407).
3,4-Dihydroxyphenylacetate => Homovanillate. S-Adenosyl-L-methionine + 3,4-Dihydroxyphenylacetate <=> S-Adenosyl-L-homocysteine + Homovanillate (R03304, EC 2.1.1.6). Catalysed by catechol O-methyltransferase: Tomt (127664612), Comt (127665703).
3,4-Dihydroxyphenylacetaldehyde => 3,4-Dihydroxyphenylacetate. 3,4-Dihydroxyphenylacetaldehyde + NADP+ + H2O <=> 3,4-Dihydroxyphenylacetate + NADPH + H+ (R03302, EC 1.2.1.5). Catalysed by aldehyde dehydrogenase (NAD(P)+): 127693169, 127693205, Aldh3b1, Aldh3a1.
L-Dopachrome <=> 5,6-Dihydroxyindole-2-carboxylate (R03673, EC 5.3.3.12). Catalysed by dopachrome tautomerase: Dct (127691187).
5,6-Dihydroxyindole-2-carboxylate => 5,6-Indolequinone-2-carboxylic acid. 2 5,6-Dihydroxyindole-2-carboxylate + Oxygen <=> 2 5,6-Indolequinone-2-carboxylic acid + 2 H2O (R08965, EC 1.14.18.-). Catalysed by tyrosinase-related protein 1: Tyrp1 (127679941).
5,6-Dihydroxyindole => Indole-5,6-quinone. 2 5,6-Dihydroxyindole + Oxygen <=> 2 Indole-5,6-quinone + 2 H2O (R04884, EC 1.14.18.1). Catalysed by tyrosinase: Tyr.
L-Tyrosine => Tyramine. L-Tyrosine <=> Tyramine + CO2 (R00736, EC 4.1.1.28). Catalysed by aromatic-L-amino-acid/L-tryptophan decarboxylase: Ddc.
Tyramine => 4-Hydroxyphenylacetaldehyde. Tyramine + H2O + Oxygen <=> 4-Hydroxyphenylacetaldehyde + Ammonia + Hydrogen peroxide (R02382, EC 1.4.3.21, 1.4.3.4). Catalysed by monoamine oxidase: Maob (127675248), Maoa (127675301); primary-amine oxidase: Aoc3 (127693332), Aoc2 (127693333).
4-Hydroxyphenylacetaldehyde <=> 4-Hydroxyphenylacetate. 4-Hydroxyphenylacetaldehyde + NAD+ + H2O <=> 4-Hydroxyphenylacetate + NADH + H+ (R02695, EC 1.2.1.5). Catalysed by aldehyde dehydrogenase (NAD(P)+): 127693169, 127693205, Aldh3b1, Aldh3a1.
3-Fumarylpyruvate => Pyruvate + Fumarate. 3-Fumarylpyruvate + H2O <=> Fumarate + Pyruvate (R01085, EC 3.7.1.5). Catalysed by acylpyruvate hydrolase: Fahd1 (127693327).
Gentisate aldehyde => 2,5-Dihydroxybenzoate. 2,5-Dihydroxybenzoate + Hydrogen peroxide <=> Gentisate aldehyde + Oxygen + H2O (R02657, EC 1.2.3.1). Catalysed by aldehyde oxidase: 127692160, 127692162, 127692638.
4-Hydroxyphenylacetaldehyde <=> 4-Hydroxyphenylacetate. 4-Hydroxyphenylacetaldehyde + NADP+ + H2O <=> 4-Hydroxyphenylacetate + NADPH + H+ (R02697, EC 1.2.1.5). Catalysed by aldehyde dehydrogenase (NAD(P)+): 127693169, 127693205, Aldh3b1, Aldh3a1.
L-Tyrosine => Dopaquinone. 3,4-Dihydroxy-L-phenylalanine + L-Tyrosine + Oxygen <=> Dopaquinone + 3,4-Dihydroxy-L-phenylalanine + H2O (R02078, EC 1.14.18.1). Catalysed by tyrosinase: Tyr.
3-(4-Hydroxyphenyl)pyruvate <=> 2-Hydroxy-3-(4-hydroxyphenyl)propenoate (R03342, EC 5.3.2.1). Catalysed by phenylpyruvate tautomerase: Mif (127670227).
Dopamine => 3,4-Dihydroxyphenylacetaldehyde. Dopamine + H2O + Oxygen <=> 3,4-Dihydroxyphenylacetaldehyde + Ammonia + Hydrogen peroxide (R04300, EC 1.4.3.21, 1.4.3.4). Catalysed by monoamine oxidase: Maob, Maoa; primary-amine oxidase: Aoc3, Aoc2.
Dopamine => 3-Methoxytyramine. S-Adenosyl-L-methionine + Dopamine <=> S-Adenosyl-L-homocysteine + 3-Methoxytyramine (R04301, EC 2.1.1.6). Catalysed by catechol O-methyltransferase: Tomt, Comt.
3-Methoxytyramine => 3-Methoxy-4-hydroxyphenylacetaldehyde. 3-Methoxytyramine + H2O + Oxygen <=> 3-Methoxy-4-hydroxyphenylacetaldehyde + Hydrogen peroxide + Ammonia (R04890, EC 1.4.3.4). Catalysed by monoamine oxidase: Maob, Maoa.
3-Methoxy-4-hydroxyphenylacetaldehyde => Homovanillate. 3-Methoxy-4-hydroxyphenylacetaldehyde + NAD+ + H2O <=> Homovanillate + NADH + H+ (R04888, EC 1.2.1.5). Catalysed by aldehyde dehydrogenase (NAD(P)+): 127693169, 127693205, Aldh3b1, Aldh3a1.
3-Methoxy-4-hydroxyphenylacetaldehyde => Homovanillate. 3-Methoxy-4-hydroxyphenylacetaldehyde + NADP+ + H2O <=> Homovanillate + NADPH + H+ (R04889, EC 1.2.1.5). Catalysed by aldehyde dehydrogenase (NAD(P)+): 127693169, 127693205, Aldh3b1, Aldh3a1.
L-Noradrenaline => 3,4-Dihydroxymandelaldehyde. L-Noradrenaline + H2O + Oxygen <=> 3,4-Dihydroxymandelaldehyde + Ammonia + Hydrogen peroxide (R02532, EC 1.4.3.4). Catalysed by monoamine oxidase: Maob, Maoa.
3,4-Dihydroxymandelaldehyde <=> 3,4-Dihydroxymandelate. 3,4-Dihydroxymandelaldehyde + NAD+ + H2O <=> 3,4-Dihydroxymandelate + NADH + H+ (R04882, EC 1.2.1.5). Catalysed by aldehyde dehydrogenase (NAD(P)+): 127693169, 127693205, Aldh3b1, Aldh3a1.
3,4-Dihydroxymandelate <=> 3-Methoxy-4-hydroxymandelate. S-Adenosyl-L-methionine + 3,4-Dihydroxymandelate <=> S-Adenosyl-L-homocysteine + 3-Methoxy-4-hydroxymandelate (R04887, EC 2.1.1.6). Catalysed by catechol O-methyltransferase: Tomt, Comt.
3,4-Dihydroxymandelaldehyde <=> 3,4-Dihydroxymandelate. 3,4-Dihydroxymandelaldehyde + NADP+ + H2O <=> 3,4-Dihydroxymandelate + NADPH + H+ (R04883, EC 1.2.1.5). Catalysed by aldehyde dehydrogenase (NAD(P)+): 127693169, 127693205, Aldh3b1, Aldh3a1.
L-Noradrenaline => L-Normetanephrine. S-Adenosyl-L-methionine + L-Noradrenaline <=> S-Adenosyl-L-homocysteine + L-Normetanephrine (R02534, EC 2.1.1.6). Catalysed by catechol O-methyltransferase: Tomt, Comt.
L-Normetanephrine => 3-Methoxy-4-hydroxyphenylglycolaldehyde. L-Normetanephrine + H2O + Oxygen <=> 3-Methoxy-4-hydroxyphenylglycolaldehyde + Ammonia + Hydrogen peroxide (R04893, EC 1.4.3.4). Catalysed by monoamine oxidase: Maob, Maoa.
3-Methoxy-4-hydroxyphenylglycolaldehyde => 3-Methoxy-4-hydroxymandelate. 3-Methoxy-4-hydroxyphenylglycolaldehyde + NAD+ + H2O <=> 3-Methoxy-4-hydroxymandelate + NADH + H+ (R04891, EC 1.2.1.5). Catalysed by aldehyde dehydrogenase (NAD(P)+): 127693169, 127693205, Aldh3b1, Aldh3a1.
3-Methoxy-4-hydroxyphenylglycolaldehyde => 3-Methoxy-4-hydroxymandelate. 3-Methoxy-4-hydroxyphenylglycolaldehyde + NADP+ + H2O <=> 3-Methoxy-4-hydroxymandelate + NADPH + H+ (R04892, EC 1.2.1.5). Catalysed by aldehyde dehydrogenase (NAD(P)+): 127693169, 127693205, Aldh3b1, Aldh3a1.
L-Adrenaline => 3,4-Dihydroxymandelaldehyde. L-Adrenaline + H2O + Oxygen <=> 3,4-Dihydroxymandelaldehyde + Methylamine + Hydrogen peroxide (R02919, EC 1.4.3.4). Catalysed by monoamine oxidase: Maob, Maoa.
L-Adrenaline => L-Metanephrine. S-Adenosyl-L-methionine + L-Adrenaline <=> S-Adenosyl-L-homocysteine + L-Metanephrine (R02920, EC 2.1.1.6). Catalysed by catechol O-methyltransferase: Tomt, Comt.
L-Metanephrine => 3-Methoxy-4-hydroxyphenylglycolaldehyde. L-Metanephrine + H2O + Oxygen <=> 3-Methoxy-4-hydroxyphenylglycolaldehyde + Hydrogen peroxide + Methylamine (R04894, EC 1.4.3.4). Catalysed by monoamine oxidase: Maob, Maoa.
3,4-Dihydroxyphenylethyleneglycol <=> 3,4-Dihydroxymandelaldehyde. 3,4-Dihydroxyphenylethyleneglycol + NAD+ <=> 3,4-Dihydroxymandelaldehyde + NADH + H+ (R04880, EC 1.1.1.1). Catalysed by S-(hydroxymethyl)glutathione dehydrogenase / alcohol dehydrogenase: Adh5 (127682638); alcohol dehydrogenase 1/7: Adh7 (127682076), Adh1c (127682639); alcohol dehydrogenase 6: 127682641; alcohol dehydrogenase 4: Adh4 (127682075).
3,4-Dihydroxyphenylethyleneglycol => 3-Methoxy-4-hydroxyphenylethyleneglycol. S-Adenosyl-L-methionine + 3,4-Dihydroxyphenylethyleneglycol <=> S-Adenosyl-L-homocysteine + 3-Methoxy-4-hydroxyphenylethyleneglycol (R04881, EC 2.1.1.6). Catalysed by catechol O-methyltransferase: Tomt, Comt.

This pathway is Tyrosine metabolism - Apodemus sylvaticus (European woodmouse).
KEGG pathway asyl00350
Class: Metabolism > Amino acid metabolism

Modules complete in this genome:
Thyroid hormone biosynthesis, tyrosine => triiodothyronine/thyroxine (M00043)
Catecholamine biosynthesis, tyrosine => dopamine => noradrenaline => adrenaline (M00042)
Tyrosine degradation, tyrosine => homogentisate (M00044)
